A KEGG organism pathway
Organism: Thiomicrolovo sulfuroxydans (Prokaryotes > Bacteria > Campylobacterota > Thiomicrolovo)
Genes are placed on KEGG's reference pathway by orthology. The organism may not use every step.
Only part of this genome's gene assignments is listed here.

## Reaction sequence 1
1. Phosphatidate => CDP-diacylglycerol. CTP + Phosphatidate <=> Diphosphate + CDP-diacylglycerol (R01799, EC 2.7.7.41). Catalysed by phosphatidate cytidylyltransferase: LOH54_00830.
2. CDP-diacylglycerol => Phosphatidylserine. CDP-diacylglycerol + L-Serine <=> CMP + Phosphatidylserine (R01800, EC 2.7.8.8). Catalysed by CDP-diacylglycerol---serine O-phosphatidyltransferase: pssA (LOH54_10240), LOH54_10840.
3. Phosphatidylserine => Phosphatidylethanolamine. Phosphatidylserine <=> Phosphatidylethanolamine + CO2 (R02055, EC 4.1.1.65). Catalysed by phosphatidylserine decarboxylase: LOH54_06280, LOH54_10245.

## Further reactions
- 1,2-Diacyl-sn-glycerol => Phosphatidate. ATP + 1,2-Diacyl-sn-glycerol <=> ADP + Phosphatidate (R02240, EC 2.7.1.107). Catalysed by diacylglycerol kinase (ATP): LOH54_01595, LOH54_05990.
- Phosphatidylcholine => 1-Acyl-sn-glycero-3-phosphocholine. Phosphatidylcholine + H2O <=> 1-Acyl-sn-glycero-3-phosphocholine + Fatty acid (R01315, EC 3.1.1.4). Catalysed by phospholipase A1/A2: LOH54_02020.
- Phosphatidylcholine => 2-Acyl-sn-glycero-3-phosphocholine. Phosphatidylcholine + H2O <=> 2-Acyl-sn-glycero-3-phosphocholine + Fatty acid (R01316, EC 3.1.1.32). Catalysed by phospholipase A1/A2: LOH54_02020.
- sn-Glycerol 3-phosphate <=> Glycerone phosphate. sn-Glycerol 3-phosphate + NAD+ <=> Glycerone phosphate + NADH + H+ (R00842, EC 1.1.1.94). Catalysed by glycerol-3-phosphate dehydrogenase (NAD(P)+): LOH54_04610.
- 1-Acyl-sn-glycerol 3-phosphate => Phosphatidate. Phosphatidate + CoA <=> 1-Acyl-sn-glycerol 3-phosphate + Acyl-CoA (R02241, EC 2.3.1.51). Catalysed by 1-acyl-sn-glycerol-3-phosphate acyltransferase: LOH54_08680, LOH54_12160.
- sn-Glycerol 3-phosphate <=> Glycerone phosphate. sn-Glycerol 3-phosphate + NADP+ <=> Glycerone phosphate + NADPH + H+ (R00844, EC 1.1.1.94). Catalysed by glycerol-3-phosphate dehydrogenase (NAD(P)+): LOH54_04610.
- sn-Glycerol 3-phosphate => 1-Acyl-sn-glycerol 3-phosphate. Acyl phosphate + sn-Glycerol 3-phosphate <=> 1-Acyl-sn-glycerol 3-phosphate + Orthophosphate (R12241, EC 2.3.1.275). Catalysed by acyl phosphate:glycerol-3-phosphate acyltransferase: plsY (LOH54_09755).
- Phosphatidylserine => 2-Acyl-sn-glycero-3-phosphoserine. Phosphatidylserine + H2O <=> 2-Acyl-sn-glycero-3-phosphoserine + Fatty acid (R04034, EC 3.1.1.32). Catalysed by phospholipase A1/A2: LOH54_02020.
- Phosphatidylethanolamine => 1-Acyl-sn-glycero-3-phosphoethanolamine. Phosphatidylethanolamine + H2O <=> 1-Acyl-sn-glycero-3-phosphoethanolamine + Fatty acid (R02053, EC 3.1.1.4). Catalysed by phospholipase A1/A2: LOH54_02020.
- Phosphatidylethanolamine => 2-Acyl-sn-glycero-3-phosphoethanolamine. Phosphatidylethanolamine + H2O <=> 2-Acyl-sn-glycero-3-phosphoethanolamine + Fatty acid (R02054, EC 3.1.1.32). Catalysed by phospholipase A1/A2: LOH54_02020.
- CDP-diacylglycerol => Phosphatidylglycerophosphate. CDP-diacylglycerol + sn-Glycerol 3-phosphate <=> CMP + Phosphatidylglycerophosphate (R01801, EC 2.7.8.5). Catalysed by CDP-diacylglycerol---glycerol-3-phosphate 3-phosphatidyltransferase: LOH54_00580, pgsA (LOH54_04365).
- Phosphatidylglycerophosphate => Phosphatidylglycerol. Phosphatidylglycerophosphate + H2O <=> Phosphatidylglycerol + Orthophosphate (R02029, EC 3.1.3.27). Catalysed by phosphatidylglycerophosphatase A: LOH54_10055.

This pathway is Glycerophospholipid metabolism - Thiomicrolovo sulfuroxydans.
KEGG pathway tsul00564
Class: Metabolism > Lipid metabolism

## Modules complete in this genome
- Phosphatidylethanolamine (PE) biosynthesis, PA => PS => PE (M00093)
